# Lipid metabolism > glycerolipid biosynthesis > phosphatidylethanolamine > mitochondrial phosphatidylserine decarboxylation pathway > membrane juxtaposition-dependent route > MICOS complex

Organism: Petunia axillaris
Source: MapMan bin assignment (PLAZA 5.0)

Lipid metabolism > glycerolipid biosynthesis > phosphatidylethanolamine > mitochondrial phosphatidylserine decarboxylation pathway > membrane juxtaposition-dependent route > MICOS complex > component Mic60 (1):
Peaxi162Scf00204g00620

Lipid metabolism > glycerolipid biosynthesis > phosphatidylethanolamine > mitochondrial phosphatidylserine decarboxylation pathway > membrane juxtaposition-dependent route > MICOS complex > component Mic10 (2):
Peaxi162Scf00076g00210, Peaxi162Scf00688g00440

Lipid metabolism > glycerolipid biosynthesis > phosphatidylethanolamine > mitochondrial phosphatidylserine decarboxylation pathway > membrane juxtaposition-dependent route > MICOS complex > component DGS1 (1):
Peaxi162Scf00050g02225

Identifier: 5.2.4.3.2.1
Parent bin: Lipid metabolism > glycerolipid biosynthesis > phosphatidylethanolamine > mitochondrial phosphatidylserine decarboxylation pathway > membrane juxtaposition-dependent route
Child terms with annotated genes: Lipid metabolism > glycerolipid biosynthesis > phosphatidylethanolamine > mitochondrial phosphatidylserine decarboxylation pathway > membrane juxtaposition-dependent route > MICOS complex > component Mic60 (1); Lipid metabolism > glycerolipid biosynthesis > phosphatidylethanolamine > mitochondrial phosphatidylserine decarboxylation pathway > membrane juxtaposition-dependent route > MICOS complex > component Mic10 (2); Lipid metabolism > glycerolipid biosynthesis > phosphatidylethanolamine > mitochondrial phosphatidylserine decarboxylation pathway > membrane juxtaposition-dependent route > MICOS complex > component DGS1 (1)
